Organism: Solanum lycopersicum
Source: MapMan bin assignment (PLAZA 5.0)

Regulatory protein (1):
- Solyc03g093370.2

Transcription factor (2):
Solyc03g116440.3, Solyc11g011560.3

Homolog pairing factor (2):
- LOC101262302 (meiosis-specific protein ASY1)
- Solyc05g015370.3

Chromosome axis protein (1):
- LOC101266559 (meiosis-specific protein ASY3)

Chromosome axis protein (2):
Solyc02g078280.3, Solyc02g078290.4

MapMan bin: Cell cycle organisation > mitosis and meiosis > meiotic recombination > meiotic initiation
Identifier: 13.3.5.1
Parent bin: Cell cycle organisation > mitosis and meiosis > meiotic recombination
Child terms with annotated genes: Cell cycle organisation > mitosis and meiosis > meiotic recombination > meiotic initiation > regulatory protein (DYAD/SWI1) (1); Cell cycle organisation > mitosis and meiosis > meiotic recombination > meiotic initiation > transcription factor (MMD1/DUET) (2); Cell cycle organisation > mitosis and meiosis > meiotic recombination > meiotic initiation > homolog pairing factor (ASY1) (2); Cell cycle organisation > mitosis and meiosis > meiotic recombination > meiotic initiation > chromosome axis protein (ASY3) (1); Cell cycle organisation > mitosis and meiosis > meiotic recombination > meiotic initiation > chromosome axis protein (ASY4) (2)
